Carbamoyl phosphate degradation in Lactobacillus equicursoris DSM 19284 = JCM 14600 = CIP 110162

Class: Metabolic intermediate metabolism. Proteins placed by automatic annotation (unreviewed entries).

Sub-pathway: CO(2) and NH(3) from carbamoyl phosphate
Step 1 of 1: carbamate kinase (EC 2.7.2.2). Genes: FC20_GL000207 (K0NWA5)
  hydrogencarbonate + NH4(+) + ATP = carbamoyl phosphate + ADP + H2O + H(+) [RHEA:10152]
